# Glycine, serine and threonine metabolism - Schaalia zhouxuedongae ZJ405
KEGG pathway szu00260
Organism: Schaalia zhouxuedongae ZJ405
Derived from the reference map by orthology, which does not show that the pathway is active here.
Only part of this genome's gene assignments is listed here.
Class: Metabolism > Amino acid metabolism

Serine is derived from 3-phospho-D-glycerate, an intermediate of glycolysis, and glycine is derived from serine. Threonine is an essential amino acid, which animals cannot synthesize. In bacteria and plants, threonine is derived from aspartate.

## Reactions
  L-Serine => Pyruvate. L-Serine <=> Pyruvate + Ammonia (R00220, EC 4.3.1.19). Catalysed by threonine dehydratase: ilvA (G7Y41_05580).
  Dihydrolipoylprotein => Lipoylprotein. Dihydrolipoylprotein + NAD+ <=> Lipoylprotein + NADH + H+ (R03815, EC 1.8.1.4). Catalysed by dihydrolipoyl dehydrogenase: lpdA (G7Y41_01840), lpdA (G7Y41_04495).
  L-Threonine => 2-Oxobutanoate. L-Threonine <=> 2-Oxobutanoate + Ammonia (R00996, EC 4.3.1.19). Catalysed by threonine dehydratase: ilvA.
